Protein lipoylation via exogenous pathway in Herbihabitans rhizosphaerae

Class: Protein modification. Proteins placed by automatic annotation (unreviewed entries).

Other members. Genes: EV193_102502 (A0A4Q7L5I3)
